Protein modification > phosphorylation > CAMK protein kinase superfamily
Chenopodium quinoa, MapMan bin assignment (PLAZA 5.0)

Identifier: 18.4.5
Parent bin: Protein modification > phosphorylation
Child terms with annotated genes: Protein modification > phosphorylation > CAMK protein kinase superfamily > SNF1-related SnRK1 kinase complex (17); Protein modification > phosphorylation > CAMK protein kinase superfamily > SNF1-related protein kinase (SnRK2) (12); Protein modification > phosphorylation > CAMK protein kinase superfamily > SNF1-related protein kinase (SnRK3) (37); Protein modification > phosphorylation > CAMK protein kinase superfamily > protein kinase (CDPK) (33); Protein modification > phosphorylation > CAMK protein kinase superfamily > protein kinase (CRK) (7); Protein modification > phosphorylation > CAMK protein kinase superfamily > protein kinase (PEPRK) (6); Protein modification > phosphorylation > CAMK protein kinase superfamily > PEP carboxylase kinase (PPCK) (3); Protein modification > phosphorylation > CAMK protein kinase superfamily > protein kinase (GRIK) (2)

Protein modification > phosphorylation > CAMK protein kinase superfamily > SNF1-related SnRK1 kinase complex (17):
- LOC110731211 (SNF1-related protein kinase regulatory subunit beta-2-like)
- LOC110730929 (SNF1-related protein kinase regulatory subunit beta-3-like)
- AUR62028824
- AUR62022767
- LOC110698446 (SNF1-related protein kinase regulatory subunit gamma-1-like)
- LOC110740326 (SNF1-related protein kinase regulatory subunit beta-1-like)
- LOC110705111 (SNF1-related protein kinase regulatory subunit gamma-1-like)
- LOC110736895 (sucrose nonfermenting 4-like protein)
- LOC110732187 (SNF1-related protein kinase catalytic subunit alpha KIN10-like)
- AUR62012841
- LOC110712103 (SNF1-related protein kinase regulatory subunit gamma-1-like)
- AUR62005161
- AUR62000535
- LOC110711867 (SNF1-related protein kinase regulatory subunit beta-1-like)
- AUR62025936
- AUR62032355
- AUR62029622

Protein modification > phosphorylation > CAMK protein kinase superfamily > SNF1-related protein kinase (SnRK2) (12):
- LOC110698568 (serine/threonine-protein kinase SRK2E)
- LOC110718285 (serine/threonine-protein kinase SRK2I-like)
- LOC110732426 (serine/threonine-protein kinase SAPK3-like)
- LOC110706619 (serine/threonine-protein kinase SAPK2-like)
- AUR62018955
- LOC110704981 (serine/threonine-protein kinase SRK2E-like)
- AUR62036033
- LOC110723446 (serine/threonine-protein kinase SAPK1-like)
- LOC110692705 (serine/threonine-protein kinase SAPK1-like)
- AUR62003840
- LOC110730286 (serine/threonine-protein kinase SAPK3-like)
- AUR62004814

Protein modification > phosphorylation > CAMK protein kinase superfamily > SNF1-related protein kinase (SnRK3) (37):
AUR62022521, AUR62023980, LOC110691326, LOC110728511, AUR62012824, LOC110717765, AUR62029970, AUR62021832, LOC110714642, AUR62036220, AUR62009727, LOC110712116, AUR62044361, AUR62031224, LOC110681836, AUR62039991, LOC110731640, LOC110730916, LOC110690643, AUR62030835, AUR62043637, AUR62040297, LOC110690646, LOC110739965, LOC110725629,
LOC110684655, AUR62035950, LOC110740303, AUR62006359, LOC110702519, AUR62012355, LOC110709838, LOC110731785, LOC110724683, AUR62020791, AUR62011141, AUR62009725

Protein modification > phosphorylation > CAMK protein kinase superfamily > protein kinase (CDPK) (33):
LOC110700981, LOC110720954, LOC110736306, AUR62012704, LOC110724566, LOC110739890, AUR62036705, LOC110694698, LOC110707264, LOC110717453, LOC110736716, AUR62015780, LOC110726518, LOC110701390, AUR62036309, LOC110689559, LOC110733907, AUR62019309, AUR62036334, AUR62024429, LOC110714233, LOC110722623, AUR62030499, LOC110681916, AUR62034155,
LOC110700523, AUR62010180, LOC110736229, LOC110721674, LOC110731674, LOC110731089, LOC110731335, LOC110733809

Protein modification > phosphorylation > CAMK protein kinase superfamily > protein kinase (CRK) (7):
LOC110682274 LOC110710674 LOC110711783 LOC110717530 LOC110728044 LOC110738883 LOC110738884

Protein modification > phosphorylation > CAMK protein kinase superfamily > protein kinase (PEPRK) (6):
AUR62016041 LOC110706660 LOC110709705 LOC110729721 LOC110734210 LOC110738108

Protein modification > phosphorylation > CAMK protein kinase superfamily > PEP carboxylase kinase (PPCK) (3):
- AUR62004855
- AUR62040938
- LOC110689436 (phosphoenolpyruvate carboxylase kinase 1-like)

Protein modification > phosphorylation > CAMK protein kinase superfamily > protein kinase (GRIK) (2):
- AUR62009881
- LOC110688097 (serine/threonine-protein kinase GRIK1-like)
